Pathway: Biosynthesis of various plant secondary metabolites - Lichenostomus cassidix (helmeted honeyeater)
KEGG pathway lcai00999
Organism: Lichenostomus cassidix (helmeted honeyeater)
The steps and any description are KEGG's general ones. This genome's genes are matched to them by orthology.
Only part of this genome's gene assignments is listed here.
Class: Metabolism > Biosynthesis of other secondary metabolites

## Reactions
  L-Methionine => S-Adenosyl-L-methionine. Orthophosphate + Diphosphate + S-Adenosyl-L-methionine <=> ATP + L-Methionine + H2O (R00177, EC 2.5.1.6). Catalysed by S-adenosylmethionine synthetase: LOC146424630 (146424630), MAT2A (146428129), MAT2B (146431135), MAT1A (146435495).
